IMP biosynthesis via salvage pathway in Streptomyces smaragdinus

Class: Purine metabolism. Proteins placed by automatic annotation (unreviewed entries).

Sub-pathway: IMP from hypoxanthine
Step 1 of 1: hypoxanthine phosphoribosyltransferase (EC 2.4.2.8). Genes: hpt (SRB5_48610, A0A7K0CMI5)
  IMP + diphosphate = hypoxanthine + 5-phospho-alpha-D-ribose 1-diphosphate [RHEA:17973]
  GMP + diphosphate = guanine + 5-phospho-alpha-D-ribose 1-diphosphate [RHEA:25424]
